Pathway: Propanoate metabolism - Erythrobacteraceae bacterium WH01K
KEGG pathway ebk00640
Organism: Erythrobacteraceae bacterium WH01K (Prokaryotes > Bacteria > Alphaproteobacteria > unclassified Erythrobacteraceae)
Derived from the reference map by orthology, which does not show that the pathway is active here.
Only part of this genome's gene assignments is listed here.
Class: Metabolism > Carbohydrate metabolism

Propanoyl-CoA metabolism, propanoyl-CoA => succinyl-CoA (module M00741, partly present):
Step 1: Propanoyl-CoA => (S)-Methylmalonyl-CoA. Reaction R01859.
Step 2: (S)-Methylmalonyl-CoA <=> (R)-Methylmalonyl-CoA. (R)-Methylmalonyl-CoA <=> (S)-Methylmalonyl-CoA (R02765, EC 5.1.99.1). Catalysed by methylmalonyl-CoA/ethylmalonyl-CoA epimerase: mce (PF049_07890).
Step 3: (R)-Methylmalonyl-CoA <=> Succinyl-CoA (R00833, EC 5.4.99.2). Catalysed by methylmalonyl-CoA mutase: scpA (PF049_07895).

Further reactions:
  (Z)-But-2-ene-1,2,3-tricarboxylate <=> (2S,3R)-3-Hydroxybutane-1,2,3-tricarboxylate. (2S,3R)-3-Hydroxybutane-1,2,3-tricarboxylate <=> (Z)-But-2-ene-1,2,3-tricarboxylate + H2O (R04425, EC 4.2.1.99). Catalysed by aconitate hydratase A / 2-methylisocitrate dehydratase: acnA (PF049_13450).
  Propanoyl-CoA <=> Propionyladenylate. Propionyladenylate + CoA <=> AMP + Propanoyl-CoA (R00926, EC 6.2.1.1). Catalysed by acetyl-CoA synthetase: acs (PF049_12265).
  Propionyladenylate <=> Propanoate. ATP + Propanoate <=> Diphosphate + Propionyladenylate (R01354, EC 6.2.1.1). Catalysed by acetyl-CoA synthetase: acs.
  Enzyme N6-(dihydrolipoyl)lysine => Enzyme N6-(lipoyl)lysine. Enzyme N6-(dihydrolipoyl)lysine + NAD+ <=> Enzyme N6-(lipoyl)lysine + NADH + H+ (R07618, EC 1.8.1.4). Catalysed by dihydrolipoyl dehydrogenase: lpdA (PF049_09115), lpdA (PF049_10760).
  Acetyl-CoA => Malonyl-CoA. ATP + Acetyl-CoA + HCO3- <=> ADP + Orthophosphate + Malonyl-CoA (R00742, EC 6.4.1.2). Catalysed by acetyl-CoA carboxylase, biotin carboxylase subunit: accC (PF049_06730); acetyl-CoA carboxylase carboxyl transferase subunit beta: accD (PF049_10410); acetyl-CoA carboxylase biotin carboxyl carrier protein: accB (PF049_06735).
  Succinate <=> Succinyl-CoA. ATP + Succinate + CoA <=> ADP + Orthophosphate + Succinyl-CoA (R00405, EC 6.2.1.5). Catalysed by succinyl-CoA synthetase alpha subunit: sucD (PF049_10740); succinyl-CoA synthetase beta subunit: sucC (PF049_02285).
